Organism: Spirosoma sordidisoli. Proteins placed by automatic annotation (unreviewed entries).

Member: lipid IVA 3-deoxy-D-manno-octulosonic acid transferase (EC 2.4.99.12). Genes: EQG79_16935 (A0A4Q2UKC1)
  lipid IVA (E. coli) + CMP-3-deoxy-beta-D-manno-octulosonate = alpha-Kdo-(2->6)-lipid IVA (E. coli) + CMP + H(+) [RHEA:28066]

Pathway: LPS core biosynthesis (bacterial outer membrane biogenesis) in Spirosoma sordidisoli.
